Ergothioneine biosynthesis in Mycolicibacterium phlei DSM 43239 = CCUG 21000

Class: Amino-acid biosynthesis. Proteins placed by automatic annotation (unreviewed entries).

Member: glutamate--cysteine ligase (EC 6.3.2.2). Genes: egtA (MPHL21000_04520, A0A5N5VAY7)
  L-cysteine + L-glutamate + ATP = gamma-L-glutamyl-L-cysteine + ADP + phosphate + H(+) [RHEA:13285]
Member: L-histidine N(alpha)-methyltransferase (EC 2.1.1.44). Genes: egtD (MPHL21000_04505, A0A5N5VBA6)
  L-histidine + 3 S-adenosyl-L-methionine = hercynine + 3 S-adenosyl-L-homocysteine + 3 H(+) [RHEA:38471]
Member: gamma-glutamyl hercynylcysteine S-oxide synthase (EC 1.14.99.50). Genes: egtB (MPHL21000_04515, A0A5N5VEL4)
  gamma-L-glutamyl-L-cysteine + hercynine + O2 = gamma-L-glutamyl-hercynylcysteine S-oxide + H2O [RHEA:42672]
Member: gamma-glutamyl hercynylcysteine S-oxide hydrolase (EC 3.5.1.118). Genes: egtC (MPHL21000_04510, A0A5N5VF16)
  gamma-L-glutamyl-hercynylcysteine S-oxide + H2O = S-(hercyn-2-yl)-L-cysteine S-oxide + L-glutamate [RHEA:42684]
Member: hercynylcysteine S-oxide lyase (EC 4.4.1.36). Genes: egtE (MPHL21000_04500, A0A5N5VE32)
  S-(hercyn-2-yl)-L-cysteine S-oxide + AH2 + H(+) = ergothioneine + pyruvate + A + NH4(+) [RHEA:42688]
